Shewanella_hanedai_NWS_MAG_00004__testmultiplegenomes_RAST_fbamodel_SEED_model (TheMEMOLab/SalmonMicrobialGenomeAtlas_SMGA): Pyrimidine metabolism
Organism: Shewanella hanedai
32 reactions and 18 genes.
The model file names no subsystems; reactions are grouped by the subsystem or pathway that their identifiers have in BiGG, VMH, KEGG or MetaCyc, so a group may be only a fragment of its pathway.

- ATP + CMP + H+ <-> ADP + CDP in the cytosol_0. ATP:CMP phosphotransferase (EC 2.7.4.14, 2.7.4.25), encoded by Shewanella_hanedai_NWS_MAG_00004__testmultiplegenomes.RAST.CDS.2639.
- ATP + CDP <-> ADP + CTP in the cytosol_0. ATP CDP phosphotransferase (EC 2.7.4.6), encoded by Shewanella_hanedai_NWS_MAG_00004__testmultiplegenomes.RAST.CDS.611.
- H2O + CTP -> PPi + CMP + 2 H+ in the cytosol_0. CTP diphosphohydrolase diphosphate forming (EC 3.6.1.-, 3.6.1.65, 3.6.1.8), encoded by Shewanella_hanedai_NWS_MAG_00004__testmultiplegenomes.RAST.CDS.989.
- ATP + 2'-Deoxy-5-hydroxymethylcytidine-5'-diphosphate -> ADP + 2'-Deoxy-5-hydroxymethylcytidine-5'-triphosphate in the cytosol_0. ATP 2 deoxy 5 hydroxymethylcytidine 5 diphosphate phosphotransferase (EC 2.7.4.6), encoded by Shewanella_hanedai_NWS_MAG_00004__testmultiplegenomes.RAST.CDS.611.
- H2O + UDP-glucose -> 2 H+ + Glucose-1-phosphate + UMP in the cytosol_0. UDP glucose glucophosphohydrolase (EC 3.6.1.45, 3.6.1.8, 3.6.1.9), encoded by Shewanella_hanedai_NWS_MAG_00004__testmultiplegenomes.RAST.CDS.2204.
- H2O + UMP -> Phosphate + Uridine in the cytosol_0. Uridine 5'-monophosphate phosphohydrolase (EC 3.1.3.5), encoded by Shewanella_hanedai_NWS_MAG_00004__testmultiplegenomes.RAST.CDS.2204.
- Phosphate + Uridine <-> Uracil + Ribose 1-phosphate in the cytosol_0. Uridine phosphate alpha D ribosyltransferase (EC 2.4.2.2, 2.4.2.3), encoded by Shewanella_hanedai_NWS_MAG_00004__testmultiplegenomes.RAST.CDS.1521.
- Phosphate + Deoxyuridine <-> Uracil + deoxyribose-1-phosphate in the cytosol_0. deoxyuridine:orthophosphate 2-deoxy-D-ribosyltransferase (EC 2.4.2.1, 2.4.2.23, 2.4.2.3), encoded by Shewanella_hanedai_NWS_MAG_00004__testmultiplegenomes.RAST.CDS.1572 or Shewanella_hanedai_NWS_MAG_00004__testmultiplegenomes.RAST.CDS.1541.
- Phosphate + Thymidine <-> Thymine + deoxyribose-1-phosphate in the cytosol_0. thymidine phosphate deoxy alpha D ribosyltransferase (EC 2.4.2.2, 2.4.2.4), encoded by Shewanella_hanedai_NWS_MAG_00004__testmultiplegenomes.RAST.CDS.1570.
- ATP + H+ + UMP <-> ADP + UDP in the cytosol_0. ATP UMP phosphotransferase (EC 2.7.4.14, 2.7.4.22, 2.7.4.4), encoded by Shewanella_hanedai_NWS_MAG_00004__testmultiplegenomes.RAST.CDS.2633.
- PRPP + Orotate -> PPi + H+ + Orotidylic acid in the cytosol_0. Orotidine 5 phosphate diphosphate phospho alpha D ribosyl transferase (EC 2.4.2.10), encoded by Shewanella_hanedai_NWS_MAG_00004__testmultiplegenomes.RAST.CDS.2157.
- H2O + 2',3'-Cyclic CMP -> H+ + 3'-CMP in the cytosol_0. 2',3'-Cyclic CMP 3'-nucleotidohydrolase (EC 3.1.4.16), encoded by Shewanella_hanedai_NWS_MAG_00004__testmultiplegenomes.RAST.CDS.2605.
- H2O + CMP -> Phosphate + Cytidine in the cytosol_0. Cytidine-5'-monophosphate phosphohydrolase (EC 3.1.3.5, 3.1.3.91), encoded by Shewanella_hanedai_NWS_MAG_00004__testmultiplegenomes.RAST.CDS.2204.
- H2O + 2',3'-Cyclic UMP -> H+ + 3'-UMP in the cytosol_0. 2',3'-Cyclic UMP 3'-nucleotidohydrolase (EC 3.1.4.16), encoded by Shewanella_hanedai_NWS_MAG_00004__testmultiplegenomes.RAST.CDS.2605.
- ATP + dUDP <-> ADP + dUTP in the cytosol_0. ATP dUDP phosphotransferase (EC 2.7.4.6), encoded by Shewanella_hanedai_NWS_MAG_00004__testmultiplegenomes.RAST.CDS.611.
- H2O + dUTP -> PPi + 2 H+ + dUMP in the cytosol_0. dUTP nucleotidohydrolase (EC 3.6.1.19, 3.6.1.23), encoded by Shewanella_hanedai_NWS_MAG_00004__testmultiplegenomes.RAST.CDS.1505.
- H2O + dUMP -> Phosphate + Deoxyuridine in the cytosol_0. 2 Deoxyuridine 5 monophosphate phosphohydrolase (EC 3.1.3.5), encoded by Shewanella_hanedai_NWS_MAG_00004__testmultiplegenomes.RAST.CDS.2204.
- ATP + Deoxyuridine -> ADP + H+ + dUMP in the cytosol_0. ATP:deoxyuridine 5'-phosphotransferase (EC 2.7.1.21), encoded by Shewanella_hanedai_NWS_MAG_00004__testmultiplegenomes.RAST.CDS.485.
- H2O + 2 ATP + L-Glutamine + H2CO3 -> 2 ADP + Phosphate + L-Glutamate + 2 H+ + Carbamoylphosphate in the cytosol_0. hydrogen carbonate L glutamine amido ligase ADP forming carbamate phosphorylating (EC 6.3.5.5), encoded by Shewanella_hanedai_NWS_MAG_00004__testmultiplegenomes.RAST.CDS.778 and Shewanella_hanedai_NWS_MAG_00004__testmultiplegenomes.RAST.CDS.777.
- ATP + dTDP <-> ADP + TTP in the cytosol_0. ATP dTDP phosphotransferase (EC 2.7.4.6), encoded by Shewanella_hanedai_NWS_MAG_00004__testmultiplegenomes.RAST.CDS.611.
- H2O + CMP <-> ribose-5-phosphate + Cytosine in the cytosol_0. Cytidine 5 monophosphate phosphoribohydrolase (EC 3.2.2.10), encoded by Shewanella_hanedai_NWS_MAG_00004__testmultiplegenomes.RAST.CDS.1331.
- ATP + UDP <-> ADP + UTP in the cytosol_0. ATP UDP phosphotransferase (EC 2.7.4.6), encoded by Shewanella_hanedai_NWS_MAG_00004__testmultiplegenomes.RAST.CDS.611.
- H2O + UTP -> PPi + 2 H+ + UMP in the cytosol_0. Uridine triphosphate pyrophosphohydrolase (EC 3.6.1.19, 3.6.1.8), encoded by Shewanella_hanedai_NWS_MAG_00004__testmultiplegenomes.RAST.CDS.989.
- H2O + ATP + L-Glutamine + UTP -> ADP + Phosphate + L-Glutamate + CTP + 2 H+ in the cytosol_0. UTP L glutamine amido ligase ADP forming (EC 6.3.4.2), encoded by Shewanella_hanedai_NWS_MAG_00004__testmultiplegenomes.RAST.CDS.990.
- ATP + NH3 + UTP -> ADP + Phosphate + CTP + 2 H+ in the cytosol_0. UTP:ammonia ligase(ADP-forming) (EC 6.3.4.2), encoded by Shewanella_hanedai_NWS_MAG_00004__testmultiplegenomes.RAST.CDS.990.
- ATP + dCDP <-> ADP + dCTP in the cytosol_0. ATP dCDP phosphotransferase (EC 2.7.4.6), encoded by Shewanella_hanedai_NWS_MAG_00004__testmultiplegenomes.RAST.CDS.611.
- ATP + H+ + dCMP <-> ADP + dCDP in the cytosol_0. ATP dCMP phosphotransferase (EC 2.7.4.14, 2.7.4.25), encoded by Shewanella_hanedai_NWS_MAG_00004__testmultiplegenomes.RAST.CDS.2639.
- H2O + dCMP -> Phosphate + Deoxycytidine in the cytosol_0. 2'-Deoxycytidine 5'-monophosphate phosphohydrolase (EC 3.1.3.-, 3.1.3.5), encoded by Shewanella_hanedai_NWS_MAG_00004__testmultiplegenomes.RAST.CDS.2204.
- Deoxycytidine + ATP -> ADP + dCMP + H+ in the cytosol_0. ATP:deoxycitidine 5'-phosphotransferase (EC 2.7.1.145, 2.7.1.74), encoded by unknown gene.
- H2O + H+ + dCMP -> NH3 + dUMP in the cytosol_0. dCMP aminohydrolase (EC 3.5.4.12), encoded by Shewanella_hanedai_NWS_MAG_00004__testmultiplegenomes.RAST.CDS.1850.
- H2O + dTMP -> Phosphate + Thymidine in the cytosol_0. Thymidylate 5'-phosphohydrolase (EC 3.1.3.35, 3.1.3.5), encoded by Shewanella_hanedai_NWS_MAG_00004__testmultiplegenomes.RAST.CDS.2204.
- ATP + Thymidine -> ADP + H+ + dTMP in the cytosol_0. ATP:thymidine 5'-phosphotransferase (EC 2.7.1.21), encoded by Shewanella_hanedai_NWS_MAG_00004__testmultiplegenomes.RAST.CDS.485.

Genes: Shewanella_hanedai_NWS_MAG_00004__testmultiplegenomes.RAST.CDS.2639, Shewanella_hanedai_NWS_MAG_00004__testmultiplegenomes.RAST.CDS.611, Shewanella_hanedai_NWS_MAG_00004__testmultiplegenomes.RAST.CDS.2204, Shewanella_hanedai_NWS_MAG_00004__testmultiplegenomes.RAST.CDS.1850, Shewanella_hanedai_NWS_MAG_00004__testmultiplegenomes.RAST.CDS.2157, Shewanella_hanedai_NWS_MAG_00004__testmultiplegenomes.RAST.CDS.2605, Shewanella_hanedai_NWS_MAG_00004__testmultiplegenomes.RAST.CDS.989, Shewanella_hanedai_NWS_MAG_00004__testmultiplegenomes.RAST.CDS.1570, Shewanella_hanedai_NWS_MAG_00004__testmultiplegenomes.RAST.CDS.485, Shewanella_hanedai_NWS_MAG_00004__testmultiplegenomes.RAST.CDS.990, Shewanella_hanedai_NWS_MAG_00004__testmultiplegenomes.RAST.CDS.778, Shewanella_hanedai_NWS_MAG_00004__testmultiplegenomes.RAST.CDS.777, Shewanella_hanedai_NWS_MAG_00004__testmultiplegenomes.RAST.CDS.1521, Shewanella_hanedai_NWS_MAG_00004__testmultiplegenomes.RAST.CDS.1331, Shewanella_hanedai_NWS_MAG_00004__testmultiplegenomes.RAST.CDS.2633, Shewanella_hanedai_NWS_MAG_00004__testmultiplegenomes.RAST.CDS.1572, Shewanella_hanedai_NWS_MAG_00004__testmultiplegenomes.RAST.CDS.1541, Shewanella_hanedai_NWS_MAG_00004__testmultiplegenomes.RAST.CDS.1505